Pathway: Phenylalanine, tyrosine and tryptophan biosynthesis - Svornostia abyssi
KEGG pathway pbaj00400
Organism: Svornostia abyssi (Prokaryotes > Bacteria > Actinomycetota > Svornostia)
Projected from a reference pathway through KEGG orthologs, so not all of it need apply to this organism.
Class: Metabolism > Amino acid metabolism

Shikimate pathway, phosphoenolpyruvate + erythrose-4P => chorismate (module M00022, complete in this genome)
1. Phosphoenolpyruvate + D-Erythrose 4-phosphate => 2-Dehydro-3-deoxy-D-arabino-heptonate 7-phosphate. Phosphoenolpyruvate + D-Erythrose 4-phosphate + H2O <=> 2-Dehydro-3-deoxy-D-arabino-heptonate 7-phosphate + Orthophosphate (R01826, EC 2.5.1.54). Catalysed by 3-deoxy-7-phosphoheptulonate synthase: LRS13_03005; 3-deoxy-7-phosphoheptulonate synthase: aroF (LRS13_15245).
2. 2-Dehydro-3-deoxy-D-arabino-heptonate 7-phosphate => 3-Dehydroquinate. 2-Dehydro-3-deoxy-D-arabino-heptonate 7-phosphate <=> 3-Dehydroquinate + Orthophosphate (R03083, EC 4.2.3.4). Catalysed by shikimate kinase / 3-dehydroquinate synthase: LRS13_18315.
3. 3-Dehydroquinate <=> 3-Dehydroshikimate. 3-Dehydroquinate <=> 3-Dehydroshikimate + H2O (R03084, EC 4.2.1.10). Catalysed by 3-dehydroquinate dehydratase II: LRS13_18310.
4. 3-Dehydroshikimate <=> Shikimate. Shikimate + NADP+ <=> 3-Dehydroshikimate + NADPH + H+ (R02413, EC 1.1.1.25). Catalysed by shikimate dehydrogenase: LRS13_18480.
5. Shikimate => Shikimate 3-phosphate. ATP + Shikimate <=> ADP + Shikimate 3-phosphate (R02412, EC 2.7.1.71). Catalysed by shikimate kinase / 3-dehydroquinate synthase: LRS13_18315.
6. Shikimate 3-phosphate <=> 5-O-(1-Carboxyvinyl)-3-phosphoshikimate. Phosphoenolpyruvate + Shikimate 3-phosphate <=> Orthophosphate + 5-O-(1-Carboxyvinyl)-3-phosphoshikimate (R03460, EC 2.5.1.19). Catalysed by 3-phosphoshikimate 1-carboxyvinyltransferase: aroA (LRS13_15255).
7. 5-O-(1-Carboxyvinyl)-3-phosphoshikimate => Chorismate. 5-O-(1-Carboxyvinyl)-3-phosphoshikimate <=> Chorismate + Orthophosphate (R01714, EC 4.2.3.5). Catalysed by chorismate synthase: aroC (LRS13_18320).

Tryptophan biosynthesis, chorismate => tryptophan (module M00023, complete in this genome)
1. Chorismate => Anthranilate. Chorismate + Ammonia <=> Anthranilate + Pyruvate + H2O (R00985, EC 4.1.3.27). Catalysed by anthranilate synthase component I: trpE (LRS13_19605); anthranilate synthase component II: LRS13_19600. Alternatively: Chorismate + L-Glutamine <=> Anthranilate + Pyruvate + L-Glutamate (R00986, EC 4.1.3.27). Catalysed by anthranilate synthase component I: trpE; anthranilate synthase component II: LRS13_19600.
2. Anthranilate <=> N-(5-Phospho-D-ribosyl)anthranilate. N-(5-Phospho-D-ribosyl)anthranilate + Diphosphate <=> Anthranilate + 5-Phospho-alpha-D-ribose 1-diphosphate (R01073, EC 2.4.2.18). Catalysed by anthranilate phosphoribosyltransferase: trpD (LRS13_19590).
3. N-(5-Phospho-D-ribosyl)anthranilate <=> 1-(2-Carboxyphenylamino)-1-deoxy-D-ribulose 5-phosphate (R03509, EC 5.3.1.24). Catalysed by phosphoribosylanthranilate isomerase: LRS13_19545.
4. 1-(2-Carboxyphenylamino)-1-deoxy-D-ribulose 5-phosphate <=> Indoleglycerol phosphate. 1-(2-Carboxyphenylamino)-1-deoxy-D-ribulose 5-phosphate <=> Indoleglycerol phosphate + CO2 + H2O (R03508, EC 4.1.1.48). Catalysed by indole-3-glycerol phosphate synthase: trpC (LRS13_19585).
5. Indoleglycerol phosphate <=> L-Tryptophan. L-Serine + Indoleglycerol phosphate <=> L-Tryptophan + D-Glyceraldehyde 3-phosphate + H2O (R02722, EC 4.2.1.20). Catalysed by tryptophan synthase alpha chain: trpA (LRS13_19535); tryptophan synthase beta chain: trpB (LRS13_19540).

Phenylalanine biosynthesis, chorismate => phenylpyruvate => phenylalanine (module M00024, partly present)
1. Chorismate <=> Prephenate (R01715, EC 5.4.99.5). Catalysed by chorismate mutase: aroH (LRS13_15205).
2. Prephenate => Phenylpyruvate. Prephenate <=> Phenylpyruvate + H2O + CO2 (R01373, EC 4.2.1.51). Catalysed by prephenate dehydratase: pheA (LRS13_03945).
3. Phenylpyruvate <=> L-Phenylalanine. L-Phenylalanine + 2-Oxoglutarate <=> Phenylpyruvate + L-Glutamate (R00694, EC 2.6.1.9). Catalysed by histidinol-phosphate aminotransferase: hisC (LRS13_15240), LRS13_22375.

Tyrosine biosynthesis, chorismate => HPP => tyrosine (module M00025, partly present)
1. Chorismate <=> Prephenate. Reaction R01715 (aroH), as in step 1 of module M00024.
2. Prephenate <=> 3-(4-Hydroxyphenyl)pyruvate. Prephenate + NAD+ <=> 3-(4-Hydroxyphenyl)pyruvate + CO2 + NADH + H+ (R01728, EC 1.3.1.12). Catalysed by prephenate dehydrogenase: LRS13_15250.
3. 3-(4-Hydroxyphenyl)pyruvate <=> L-Tyrosine. L-Tyrosine + 2-Oxoglutarate <=> 3-(4-Hydroxyphenyl)pyruvate + L-Glutamate (R00734, EC 2.6.1.9). Catalysed by histidinol-phosphate aminotransferase: hisC, LRS13_22375.

Further reactions
L-Arogenate => L-Phenylalanine. L-Arogenate <=> L-Phenylalanine + H2O + CO2 (R00691, EC 4.2.1.51). Catalysed by prephenate dehydratase: pheA.
Indoleglycerol phosphate <=> Indole. Indoleglycerol phosphate <=> Indole + D-Glyceraldehyde 3-phosphate (R02340, EC 4.2.1.20). Catalysed by tryptophan synthase alpha chain: trpA; tryptophan synthase beta chain: trpB.
Indole => L-Tryptophan. L-Serine + Indole <=> L-Tryptophan + H2O (R00674, EC 4.2.1.20). Catalysed by tryptophan synthase alpha chain: trpA; tryptophan synthase beta chain: trpB.

Modules complete in this genome
Shikimate pathway, phosphoenolpyruvate + erythrose-4P => chorismate (M00022)
Tryptophan biosynthesis, chorismate => tryptophan (M00023)
